Organism: Eshraghiella crossota DSM 2876. Proteins placed by automatic annotation (unreviewed entries).

Sub-pathway: CO(2) and NH(3) from carbamoyl phosphate
Step 1 of 1: carbamate kinase (EC 2.7.2.2). Genes: BUTYVIB_01585 (D4S0G6)
  hydrogencarbonate + NH4(+) + ATP = carbamoyl phosphate + ADP + H2O + H(+) [RHEA:10152]

Pathway: carbamoyl phosphate degradation (metabolic intermediate metabolism) in Eshraghiella crossota DSM 2876.
